# DNA damage response > homologous recombination repair (HR) > single-strand annealing (SSA) pathway > protein factor (XRCC2)

Organism: Utricularia gibba
Source: MapMan bin assignment (PLAZA 5.0)

Genes assigned to this bin (1):
- unitig_46.g18111

Identifier: 14.3.8.3
Parent bin: DNA damage response > homologous recombination repair (HR) > single-strand annealing (SSA) pathway
